EMBL GEMs Alcanivorax jadensis T9: Vitamins and Cofactor Biosynthesis
Organism: Alcanivorax jadensis T9
5 reactions and 3 genes.
The model file names no subsystems; reactions are grouped by the subsystem or pathway that their identifiers have in BiGG, VMH, KEGG or MetaCyc, so a group may be only a fragment of its pathway.

1. Acyl Carrier Protein Synthase (ACPS), EC 3.6.1.-
   CoA + H2O -> 2 H+ + Pantetheine 4'-phosphate + Adenosine 3',5'-bisphosphate  (cytosol)
   Genes: T9A_RS10040

2. Hydroxymethylpyrimidine kinase (CTP) (HMPK2)
   4-Amino-5-hydroxymethyl-2-methylpyrimidine + CTP -> 4-Amino-2-methyl-5-phosphomethylpyrimidine + CDP + H+  (cytosol)
   Genes: thiE

3. Hydroxymethylpyrimidine kinase (UTP) (HMPK3)
   4-Amino-5-hydroxymethyl-2-methylpyrimidine + UTP -> 4-Amino-2-methyl-5-phosphomethylpyrimidine + H+ + UDP  (cytosol)
   Genes: thiE

4. Hydroxymethylpyrimidine kinase (GTP) (HMPK4)
   4-Amino-5-hydroxymethyl-2-methylpyrimidine + GTP -> 4-Amino-2-methyl-5-phosphomethylpyrimidine + GDP + H+  (cytosol)
   Genes: thiE

5. Phosphopantothenate-cysteine ligase (PPNCL), EC 6.3.2.5
   D-4'-Phosphopantothenate + CTP + L-Cysteine -> N-((R)-4-Phosphopantothenoyl)-L-cysteine + CDP + H+ + Phosphate  (cytosol)
   Genes: coaBC